beta-Lactam resistance - Caldanaerobacter subterraneus subsp. tengcongensis
KEGG pathway tte01501
Organism: Caldanaerobacter subterraneus subsp. tengcongensis (Prokaryotes > Bacteria > Clostridia > Caldanaerobacter)
Genes are placed on KEGG's reference pathway by orthology. The organism may not use every step.
Class: Human Diseases > Drug resistance: antimicrobial

The beta-lactam antibiotics are the most widely used group of antibiotics, which exert their effect by interfering with the structural crosslinking of peptidoglycans in bacterial cell walls. Over the past decades, a rapid increase in the number of beta-lactam-resistant clinical isolates is observed. Bacterial resistance to beta-lactam antibiotics can be achieved by any of the following strategies: producing inactivating enzymes called beta-lactamases, altering the beta-lactam targets of penicillin-binding proteins (PBPs), reducing transport of beta-lactams into the periplasmic space via changes in porins, and using the mechanisms for exclusion of beta-lactams by way of efflux pumps. Resistance may result from intrinsic properties of organisms, through gene mutations, and through plasmid- and transposon-specified genes.

[Interactions and regulation (reference wiring, genes placed by orthology)]
- beta-Lactam antibiotics inhibits MrcA and FtsI/FtsI2.
- beta-Lactam antibiotics indirectly activates OppA5 group (OppA5, OppA6, OppA2, OppA8, DppB4, DppC4, DppD4, OppF4).
- beta-Lactam antibiotics activates TTE1079 [blaR1].
- TTE1079 [blaR1] inhibits TTE1078 [blaI].
- OppA5 group indirectly activates BglX/BglX2.
- BglX/BglX2 indirectly inhibits TTE1078 [blaI].

[Genes]
- BglX (TTE0215): Beta-glucosidase-related glycosidases [K01207; EC 3.2.1.52]
- BglX2 (TTE0241): Beta-glucosidase-related glycosidases [K01207; EC 3.2.1.52]
- OppA5 (TTE0609): ABC-type dipeptide/oligopeptide/nickel transport systems, periplasmic components [K15580]
- OppA6 (TTE0611): ABC-type dipeptide/oligopeptide/nickel transport systems, periplasmic components [K15580]
- OppA2 (TTE0208): ABC-type dipeptide/oligopeptide/nickel transport systems, periplasmic components [K15580]
- OppA8 (TTE1552): ABC-type dipeptide/oligopeptide/nickel transport systems, periplasmic components [K15580]
- DppB4 (TTE0612): ABC-type dipeptide/oligopeptide/nickel transport systems, permease components [K15581]
- DppC4 (TTE0613): ABC-type dipeptide/oligopeptide/nickel transport systems, permease components [K15582]
- DppD4 (TTE0614): ABC-type dipeptide/oligopeptide/nickel transport system, ATPase component [K15583]
- OppF4 (TTE0615): ABC-type dipeptide/oligopeptide/nickel transport system, ATPase component [K10823]
- TTE1079: beta-lactamase regulatory protein 1 [K02172]
- TTE1078: predicted transcriptional regulator [K02171]
- MrcA (TTE0314): Membrane carboxypeptidase (penicillin-binding protein) [K05366; EC 2.4.99.28, 3.4.16.4]
- FtsI (TTE0901): Cell division protein FtsI/penicillin-binding protein 2 [K05515; EC 3.4.16.4]
- FtsI2 (TTE1258): Cell division protein FtsI/penicillin-binding protein 2 [K05515; EC 3.4.16.4]
